Peptidoglycan biosynthesis in Nocardioides lianchengensis

Class: Cell wall biogenesis. Proteins placed by automatic annotation (unreviewed entries).

Member: D-alanine--D-alanine ligase (EC 6.3.2.4). Genes: ddl (SAMN05421872_102129, A0A1G6L685), ddl (SAMN05421872_103252, A0A1G6NH10)
  2 D-alanine + ATP = D-alanyl-D-alanine + ADP + phosphate + H(+) [RHEA:11224]
Member: UDP-N-acetylmuramate dehydrogenase (EC 1.3.1.98). Genes: murB (SAMN05421872_107202, A0A1G6TUL8)
  UDP-N-acetyl-alpha-D-muramate + NADP(+) = UDP-N-acetyl-3-O-(1-carboxyvinyl)-alpha-D-glucosamine + NADPH + H(+) [RHEA:12248]
Member: UDP-N-acetylmuramoyl-L-alanine--D-glutamate ligase (EC 6.3.2.9). Genes: SAMN05421872_11190 (A0A1G6XUA4)
  UDP-N-acetyl-alpha-D-muramoyl-L-alanine + D-glutamate + ATP = UDP-N-acetyl-alpha-D-muramoyl-L-alanyl-D-glutamate + ADP + phosphate + H(+) [RHEA:16429]
Member: UDP-N-acetylmuramate--L-alanine ligase (EC 6.3.2.8). Genes: murC (SAMN05421872_10525, A0A1G6QV77)
  UDP-N-acetyl-alpha-D-muramate + L-alanine + ATP = UDP-N-acetyl-alpha-D-muramoyl-L-alanine + ADP + phosphate + H(+) [RHEA:23372]
Member: UDP-N-acetylmuramoyl-L-alanyl-D-glutamate--2,6-diaminopimelate ligase (EC 6.3.2.13). Genes: murE (SAMN05421872_10520, A0A1G6QUI6)
  UDP-N-acetyl-alpha-D-muramoyl-L-alanyl-D-glutamate + meso-2,6-diaminopimelate + ATP = UDP-N-acetyl-alpha-D-muramoyl-L-alanyl-gamma-D-glutamyl-meso-2,6-diaminopimelate + ADP + phosphate + H(+) [RHEA:23676]
Member: UDP-N-acetylmuramoyl-tripeptide--D-alanyl-D-alanine ligase (EC 6.3.2.10). Genes: murF (SAMN05421872_103253, A0A1G6NIN9)
  D-alanyl-D-alanine + UDP-N-acetyl-alpha-D-muramoyl-L-alanyl-gamma-D-glutamyl-meso-2,6-diaminopimelate + ATP = UDP-N-acetyl-alpha-D-muramoyl-L-alanyl-gamma-D-glutamyl-meso-2,6-diaminopimeloyl-D-alanyl-D-alanine + ADP + phosphate + H(+) [RHEA:28374]
Member: phospho-N-acetylmuramoyl-pentapeptide-transferase (EC 2.7.8.13). Genes: mraY (SAMN05421872_10521, A0A1G6QTD2)
  UDP-N-acetyl-alpha-D-muramoyl-L-alanyl-gamma-D-glutamyl-meso-2,6-diaminopimeloyl-D-alanyl-D-alanine + di-trans,octa-cis-undecaprenyl phosphate = di-trans,octa-cis-undecaprenyl diphospho-N-acetyl-alpha-D-muramoyl-L-alanyl-D-glutamyl-meso-2,6-diaminopimeloyl-D-alanyl-D-alanine + UMP [RHEA:28386]
Member: undecaprenyldiphospho-muramoylpentapeptide beta-N-acetylglucosaminyltransferase (EC 2.4.1.227). Genes: murG (SAMN05421872_10524, A0A1G6QVD0)
  di-trans,octa-cis-undecaprenyl diphospho-N-acetyl-alpha-D-muramoyl-L-alanyl-D-glutamyl-meso-2,6-diaminopimeloyl-D-alanyl-D-alanine + UDP-N-acetyl-alpha-D-glucosamine = di-trans,octa-cis-undecaprenyl diphospho-[N-acetyl-alpha-D-glucosaminyl-(1->4)]-N-acetyl-alpha-D-muramoyl-L-alanyl-D-glutamyl-meso-2,6-diaminopimeloyl-D-alanyl-D-alanine + UDP + H(+) [RHEA:31227]
Member: UDP-N-acetyl-alpha-D-muramoyl-L-alanyl-L-glutamate epimerase (EC 5.1.1.23). Genes: murL (SAMN05421872_11189, A0A1G6XU49)
  UDP-N-acetyl-alpha-D-muramoyl-L-alanyl-L-glutamate + ATP + H2O = UDP-N-acetyl-alpha-D-muramoyl-L-alanyl-D-glutamate + AMP + diphosphate + H(+) [RHEA:58812]
Other members. Genes: SAMN05421872_101655 (A0A1G6K1U1), SAMN05421872_10365 (A0A1G6MX85), SAMN05421872_10762 (A0A1G6THK0)
